1,6-anhydro-N-acetylmuramate degradation in Chitinophaga oryziterrae

Class: Amino-sugar metabolism. Proteins placed by automatic annotation (unreviewed entries).

Member: anhydro-N-acetylmuramic acid kinase (EC 2.7.1.170). Genes: anmK (GO495_02610, A0A6N8J2M6)
  1,6-anhydro-N-acetyl-beta-muramate + ATP + H2O = N-acetyl-D-muramate 6-phosphate + ADP + H(+) [RHEA:24952]
